UDP-alpha-D-glucuronate biosynthesis in Segatella salivae DSM 15606

Class: Nucleotide-sugar biosynthesis. Proteins placed by automatic annotation (unreviewed entries).

Sub-pathway: UDP-alpha-D-glucuronate from UDP-alpha-D-glucose
Step 1 of 1: UDP-glucose 6-dehydrogenase (EC 1.1.1.22). Genes: ugd (HMPREF9420_0592, E6MM74), ugd2 (HMPREF9420_2851, E6MTN3)
  UDP-alpha-D-glucose + 2 NAD(+) + H2O = UDP-alpha-D-glucuronate + 2 NADH + 3 H(+) [RHEA:23596]
